pyrimidine deoxyribonucleosides salvage

Organism: Mimulus guttatus
Source: MguttatusCyc enzyme list, placed on PMN pathways by enzyme name (computationally predicted pathway/genome database)

Identifier: PWY-7199
Pathway class: Pyrimidine Nucleotide Salvage
Part of: superpathway of pyrimidine deoxyribonucleoside salvage
Linked pathways: dTMP -> pyrimidine deoxyribonucleotide phosphorylation; dCMP -> pyrimidine deoxyribonucleotide phosphorylation
Evidence in the reference record: computational

Summary (from the reference record of this pathway):
General Background Deoxyribonucleotides are synthesised de novo at the diphosphate level through reduction of the 2’-hydroxyl group of the corresponding ribonucleotides (see pyrimidine deoxyribonucleotides de novo biosynthesis I). This reduction is mediated by the key enzyme ribonucleoside-diphosphate reductase. The de novo synthesis of ribonucleotides is very expensive, and organisms have adapted to salvage potential precursors from their environment. Since nucleotides can not be imported into the cell due to the negative charge of the phosphate groups, salvage is limited to free bases and nucleosides. Salvage is very important for many types of organisms and cells. It has been shown that in quiescent or terminally differentiated mammalian cells, resting in the G0 phase, ribonucleotide reductase is not produced due to a block during transcription and the cells rely on salvage for deoxyribonucleotides for DNA repair [PMID 3044582, 1696835]. Similarly, the salvage pathway is the sole provider of deoxyribonucleotides to be used in DNA repair or mitochondrial DNA replication in G1 cells. Studies with the plant Arabidopsis thaliana showed that uracil salvage is necessary for early development [PMID 19563437] and that uridine salvage plays a crucial role in photoassimilate allocation and partioning [PMID 21828290]. The deoxyribonucleosides enter through the cell membrane by facilitated diffusion via a low affinity, high capacity, non-concentrative nucleoside carrier protein with a wide specificity, possessed by almost all animal cells [PMID 3048401]. The next step in the salvage pathway is the phosphorylation of the nucleosides to monophosphates. Once phosphorylation occurs, the nucleotides are trapped intracellularly due to their negative charge. About This Pathway Deoxyribonucleoside kinases salvage deoxyribonucleosides by phosphorylating them at the 5' position. The key enzymes in the salvage of pyrimidine deoxyribonucleosides are thymidine kinase (EC 2.7.1.21) (which also phosphorylates deoxyuridine) and deoxycytidine kinase (EC 2.7.1.74). This salvage pathway is well characterized in bacteria [PMID 402352], mammals [PMID 7494863], and plants [PMID 22897443]. Mammalian cells contain both of these kinases. In humans deoxycytidine kinase is encoded by the DCK gene, while two isozymes, encoded by TK1 and TK2, catalyze thymidine kinase activity [PMID 6281270, 8380161]. Arabidopsis thaliana posseses two thymidine kinase genes (TK1a and TK1b), and a broad substrate range deoxynucleoside kinase encoded by a single DNK gene that can phosphorylate both 2'-deoxyuridine and 2'-deoxycytidine [PMID 22897443]. Most eubacteria also employ this salvage pathway. However, some organisms, including Escherichia coli and Salmonella enterica enterica serovar Typhi, lack the enzyme that phosphorylates deoxycytidine. The yeast Saccharomyces cerevisiae does not have any deoxyribonucleoside kinases, and thus does not possess this pathway. In addition to these two kinases, the pathway also shows how 2'-deoxycytidine can be salvaged for the synthesis of deoxythymidine nucleotides. This is enabled by deamination to 2'-deoxyuridine, followed by phosphorylation by thymidine kinase to form dUMP. The latter can be converted directly to dTMP by the action of thymidylate synthase (EC 2.1.1.45).

Reaction steps:
1. H+ + H2O + 2'-deoxycytidine => 2'-deoxyuridine + ammonium (EC 3.5.4.5; CYTIDEAM-RXN)
   enzyme: deoxycytidine deaminase, encoded by Migut.J00599, Migut.H01162, Migut.H01158
2. 2'-deoxyuridine + ATP => H+ + dUMP + ADP (EC 2.7.1.145, 2.7.1.21; DURIDKI-RXN)
   no enzyme is linked to this step in the database
3. a 5,10-methylenetetrahydrofolate + dUMP => dTMP + a 7,8-dihydrofolate (EC 2.1.1.45; THYMIDYLATESYN-RXN)
   enzyme: thymidylate synthase, encoded by Migut.N00482
4. thymidine + ATP => H+ + dTMP + ADP (EC 2.7.1.145, 2.7.1.21; THYKI-RXN)
   enzyme: thymidine kinase, encoded by Migut.M00022, Migut.M01418, Migut.F00130
5. 2'-deoxycytidine + a nucleoside triphosphate => dCMP + a nucleoside diphosphate + H+ (EC 2.7.1.74; DEOXYCYTIDINE-KINASE-RXN)
   enzyme: 2'-deoxycytidine kinase, encoded by Migut.O00683, Migut.N03362, Migut.C01288
   follows step 1

Genes (10): Migut.J00599, Migut.H01162, Migut.H01158, Migut.N00482, Migut.M00022, Migut.M01418, Migut.F00130, Migut.O00683, Migut.N03362, Migut.C01288
